Organism: Beta vulgaris
Source: MapMan bin assignment (PLAZA 5.0)

Genes assigned to this bin (2):
- EL10Ac2g04052
- EL10Ac8g18443

MapMan bin: Cell cycle organisation > cell cycle control > regulation > MuvB/DREAM regulatory complexes > component TCX5/6
Identifier: 13.1.2.1.3
Parent bin: Cell cycle organisation > cell cycle control > regulation > MuvB/DREAM regulatory complexes
